L-proline biosynthesis in Nitrosomonas europaea ATCC 19718

Class: Amino-acid biosynthesis. Proteins placed by automatic annotation (unreviewed entries).

Sub-pathway: L-proline from L-glutamate 5-semialdehyde
Step 1 of 1: pyrroline-5-carboxylate reductase (EC 1.5.1.2). Genes: proC (NE0393, Q82X95)
  L-proline + NAD(+) = (S)-1-pyrroline-5-carboxylate + NADH + 2 H(+) [RHEA:14105]
  L-proline + NADP(+) = (S)-1-pyrroline-5-carboxylate + NADPH + 2 H(+) [RHEA:14109]
